Organism: Leptospira wolbachii serovar Codice str. CDC. Proteins placed by automatic annotation (unreviewed entries).

Sub-pathway: alpha-ribazole from 5,6-dimethylbenzimidazole
Step 1 of 2: nicotinate-nucleotide--dimethylbenzimidazole phosphoribosyltransferase (EC 2.4.2.21). Genes: cobT (LEP1GSC195_3833, R9A1C9)
  5,6-dimethylbenzimidazole + nicotinate beta-D-ribonucleotide = alpha-ribazole 5'-phosphate + nicotinate + H(+) [RHEA:11196]

Pathway: alpha-ribazole biosynthesis (nucleoside biosynthesis) in Leptospira wolbachii serovar Codice str. CDC.
